EMBL GEMs Roseisalinus antarcticus CECT 7023: genome-scale metabolic model of Roseisalinus antarcticus CECT 7023
Built automatically with CarveMe from the RefSeq genome (Machado et al. 2018, PMID 30192979).

The model has 1637 reactions, 1193 metabolites and 859 genes. Metabolites by compartment: cytosol 854, periplasm 200, extracellular space 139.
The model file names no subsystems; reactions are grouped by the subsystem or pathway that their identifiers have in BiGG, VMH, KEGG or MetaCyc, so a group may be only a fragment of its pathway.

Subsystems (reactions, genes):
- Exchange and demand reactions: 138, 0
- Glycerophospholipid metabolism: 122, 16
- Cofactor and Prosthetic Group Biosynthesis: 120, 97
- Transport, Inner Membrane: 116, 78
- Cell Envelope Biosynthesis: 104, 40
- Nucleotide Salvage Pathway: 95, 61
- Alternate Carbon Metabolism: 93, 87
- Transport, Outer Membrane Porin: 78, 3
- Transport: 64, 70
- Membrane Lipid Metabolism: 58, 31
- Inorganic Ion Transport and Metabolism: 45, 38
- Arginine and proline metabolism: 36, 33
- Murein Recycling: 28, 23
- Purine and Pyrimidine Biosynthesis: 21, 22
- Glycolysis / Gluconeogenesis: 21, 28
- Tyrosine, Tryptophan, and Phenylalanine Metabolism: 20, 24
- Valine, leucine, and isoleucine metabolism: 19, 20
- Transport, extracellular: 19, 16
- Reactions with no subsystem: 17, 14
- Lysine metabolism: 16, 9
- Transport, Outer Membrane: 16, 7
- Histidine metabolism: 16, 18
- Methionine Metabolism: 15, 11
- Lipopolysaccharide Biosynthesis / Recycling: 15, 12
- PHAs Metabolism: 14, 3
- Threonine and Lysine Metabolism: 13, 20
- Oxidative Phosphorylation: 13, 18
- Pentose phosphate pathway: 13, 11
- Folate Metabolism: 13, 11
- Cysteine Metabolism: 12, 17
- Glycine and Serine Metabolism: 11, 12
- Murein Biosynthesis: 11, 10
- Pyruvate metabolism: 9, 10
- Amino acids and related molecules: 9, 7
- Citric Acid Cycle: 9, 11
- Carbohydrates and related molecules: 9, 10
- Nucleotides and nucleic acids: 7, 6
- Nitrogen metabolism: 7, 8
- Amino Acid Metabolism: 6, 4
- Aromatic Compound degradation: 6, 6
- 4 hydroxyphenylacetate catabolism: 6, 3
- Lipids: 6, 3
- Aromatic Compounds Degradation, B Ketoadipate pathway: 5, 2
- Methylglyoxal Metabolism: 5, 7
- Central Metabolism: 5, 9
- Anaplerotic Reactions: 5, 7
- NAD Metabolism: 5, 4
- Butanoate metabolism: 4, 2
- Valine, leucine and isoleucine degradation: 4, 2
- Galactose metabolism: 4, 1
- Glutamate metabolism: 4, 7
- Fatty Acid Degradation: 3, 2
- Vitamins and Cofactor Biosynthesis: 3, 3
- Propanoate metabolism: 3, 3
- Nucleotide Metabolism: 3, 4
- TCA cycle: 3, 4
- Alanine and Aspartate Metabolism: 3, 7
- Glycerolipid metabolism: 3, 4
- Sulfur metabolism: 3, 3
- Other Amino Acid Metabolism: 3, 3
- Folate biosynthesis: 3, 1
- Polyprenyl Metabolism: 3, 2
- Fatty acid activation: 3, 1
- Fructose and mannose metabolism: 3, 2
- Phosphate and sulfur: 3, 1
- Glyoxylate and dicarboxylate metabolism: 3, 5
- Glycine, serine, alanine, and threonine metabolism: 3, 3
- Fatty acid synthesis: 3, 2
- Mannan Metabolism: 3, 1
- Nucleotides: 2, 2
- Redox Metabolism: 2, 3
- Alternate Carbon and Nitrogen source, Amines and Polyamines Metabolism: 2, 2
- Glycerolipid Synthesis: 2, 1
- Pyrimidine metabolism: 2, 2
- Riboflavin metabolism: 2, 3
- Fatty Acid Metabolism: 2, 0
- Glyoxylate Metabolism: 2, 2
- Glutathione metabolism: 2, 3
- Tyrosine metabolism: 2, 1
- Mannitol Metabolism: 2, 0
- Biomass and maintenance functions: 2, 3
- Gluconeogenesis: 2, 2
- Respiration: 2, 2
- Glycogen and sucrose metabolism: 2, 1
- Benzoate degradation: 1, 1
- Aminosugars metabolism: 1, 1
- Vitamins & Cofactor Biosynthesis: 1, 1
- Pyruvate Met: 1, 1
- Purine metabolism (De novo): 1, 2
- IMP Biosynthesis: 1, 2
- Stickland Reaction: 1, 1
- beta-Alanine metabolism: 1, 0
- Glycine, serine and threonine metabolism: 1, 1
- Cellulose Metabolism: 1, 1
- UTP/CTP de novo Synthesis: 1, 1
- Methane metabolism: 1, 4
- Membrane bioenergetics: 1, 0
- Glycolysis: 1, 2
- Putative Transporters: 1, 0
- Membrane Metabolism: 1, 0
- Calvin cycle/Pentose phosphate pathway: 1, 1
- Purine metabolism: 1, 1
- Terpenoid backbone biosynthesis: 1, 1
- Fatty acid elongation: 1, 2
- Channel-type facilitator: 1, 5
- Respiratory chain: 1, 0
- Starch and sucrose metabolism: 1, 3
- Photosynthesis: 1, 1
- Inositol phosphate metabolism: 1, 0
- 1 2 Propanediol Catabolism: 1, 1
- Inositol Metabolism: 1, 2
- Nicotinate and nicotinamide metabolism: 1, 1
- Other: 1, 0
- Aromatic Acid Breakdown: 1, 1
- Vitamin B6 metabolism: 1, 1
- Pyridoxine Metabolism: 1, 1
- Raffinose Metabolism: 1, 2
- Alternate Carbon source: 1, 1
- Secondary transporters: 1, 1
- Alanine, aspartate and glutamate metabolism: 1, 1
- Oxidoreduction of electron transfer metabolites: 1, 1
- SUCC transport: 1, 1
- FUM transport: 1, 0
- Lipopolysaccharide biosynthesis: 1, 0
- Cofactor and Prosthetic Group Metabolism: 1, 3
- ATP-driven transport: 1, 5
- Thiamine metabolism: 1, 1
- Tryptophan metabolism: 1, 3
- Transport, ABC system: 1, 5
- Aromatic Compounds Degradation, Toluene Pathway: 1, 0

Biomass reaction Biomass reaction: 0.000215957 10-Formyltetrahydrofolate + 0.497466 L-Alanine + 0.000215957 S-Adenosyl-L-methionine + 0.286451 L-Arginine + 0.233442 L-Asparagine + 0.233442 L-Aspartate + 52.4155 ATP + 0.00504062 Calcium + 0.00504062 Chloride + 0.000557809 Coenzyme A + 9.68419e-05 Co2+ + 0.129292 CTP + 0.000686609 Cu2+ + 0.0886878 L-Cysteine + 0.0253397 DATP + 0.0261638 DCTP + 0.0261638 DGTP + 0.0253397 DTTP + 0.000215957 Flavin adenine dinucleotide oxidized + 0.00650293 Fe2+ + 0.00756142 Fe3+ + 0.254849 L-Glutamine + 0.254849 L-Glutamate + 0.59329 Glycine + 0.208303 GTP + 47.0666 H2O + 0.0917461 L-Histidine + 0.281354 L-Isoleucine + 0.189029 Potassium + 0.436303 L-Leucine + 0.332324 L-Lysine + 0.148832 L-Methionine + 0.00840103 Magnesium + 0.000215957 5,10-Methylenetetrahydrofolate + 0.000669178 Mn2+ + 9.68419e-05 Menaquinol 8 + 0.00177318 Nicotinamide adenine dinucleotide + 0.000432883 Nicotinamide adenine dinucleotide phosphate + 0.179414 L-Phenylalanine + 0.214074 L-Proline + 0.000215957 Pyridoxal 5'-phosphate + 0.000215957 Riboflavin + 0.208977 L-Serine + 0.004201 Sulfate + 0.000215957 5,6,7,8-Tetrahydrofolate + 0.000215957 Thiamine diphosphate + 0.245675 L-Threonine + 0.0550478 L-Tryptophan + 0.133541 L-Tyrosine + 0.0968419 Undecaprenyl-diphospho-N-acetylmuramoyl-(N-acetylglucosamine)-L-ala-D-glu-meso-2,6-diaminopimeloyl-D-ala-D-ala + 0.139553 UTP + 0.409798 L-Valine + 0.000330231 Zinc => 52.2462 ADP + 52.2462 H+ + 52.242 Phosphate + 0.749462 Diphosphate